Organism: Asarcornis scutulata. Proteins placed by automatic annotation (unreviewed entries).

Sub-pathway: pyridoxine 5'-phosphate from D-erythrose 4-phosphate
Step 3 of 5: phosphoserine transaminase (EC 2.6.1.52). Genes: Psat1 (ASASCU_R09225, A0A7K7LMC6)
  O-phospho-L-serine + 2-oxoglutarate = 3-phosphooxypyruvate + L-glutamate [RHEA:14329]

Pathway: pyridoxine 5'-phosphate biosynthesis (cofactor biosynthesis) in Asarcornis scutulata.
